One subsystem of EMBL GEMs Sciscionella marina DSM 45152, a genome-scale metabolic model of Sciscionella marina DSM 45152: 23 reactions and 26 genes.
The model file names no subsystems; reactions are grouped by the subsystem or pathway that their identifiers have in BiGG, VMH, KEGG or MetaCyc, so a group may be only a fragment of its pathway.

1. 3-deoxy-D-arabino-heptulosonate 7-phosphate synthetase, EC 2.5.1.54
   D-Erythrose 4-phosphate + H2O + Phosphoenolpyruvate -> 2-Dehydro-3-deoxy-D-arabino-heptonate 7-phosphate + Phosphate  (cytosol)
   Genes: WP_020495153.1

2. 3-dehydroquinate synthase, EC 4.2.3.4
   2-Dehydro-3-deoxy-D-arabino-heptonate 7-phosphate -> 3-Dehydroquinate + Phosphate  (cytosol)
   Genes: WP_020501929.1

3. 3-dehydroquinate dehydratase, irreversible, EC 4.2.1.10
   3-Dehydroquinate -> 3-Dehydroshikimate + H2O  (cytosol)
   Genes: WP_020501930.1 or WP_083934281.1

4. Shikimate dehydrogenase, EC 1.1.1.282
   3-Dehydroshikimate + H+ + Nicotinamide adenine dinucleotide phosphate - reduced <-> Nicotinamide adenine dinucleotide phosphate + Shikimate  (cytosol)
   Genes: WP_083934224.1

5. Shikimate kinase, EC 2.7.1.71
   ATP + Shikimate -> ADP + H+ + Shikimate 5-phosphate  (cytosol)
   Genes: WP_020501928.1

6. 3-phosphoshikimate 1-carboxyvinyltransferase, EC 2.5.1.19
   Phosphoenolpyruvate + Shikimate 5-phosphate <-> 5-O-(1-Carboxyvinyl)-3-phosphoshikimate + Phosphate  (cytosol)
   Genes: WP_020496373.1

7. Chorismate synthase, EC 4.2.3.5
   5-O-(1-Carboxyvinyl)-3-phosphoshikimate -> Chorismate + Phosphate  (cytosol)
   Genes: WP_020501927.1

8. Anthranilate synthase, EC 4.1.3.27
   Chorismate + L-Glutamine -> Anthranilate + L-Glutamate + H+ + Pyruvate  (cytosol)
   Genes: WP_020498203.1 or WP_020498279.1

9. Anthranilate phosphoribosyltransferase, EC 2.4.2.18
   Anthranilate + 5-Phospho-alpha-D-ribose 1-diphosphate -> Diphosphate + N-(5-Phospho-D-ribosyl)anthranilate  (cytosol)
   Genes: WP_020495248.1

10. Phosphoribosylanthranilate isomerase (irreversible), EC 5.3.1.24
   N-(5-Phospho-D-ribosyl)anthranilate -> 1-(2-Carboxyphenylamino)-1-deoxy-D-ribulose 5-phosphate  (cytosol)
   Genes: WP_020498284.1

11. Indole-3-glycerol-phosphate synthase, EC 4.1.1.48
   1-(2-Carboxyphenylamino)-1-deoxy-D-ribulose 5-phosphate + H+ -> C'-(3-Indolyl)-glycerol 3-phosphate + CO2 + H2O  (cytosol)
   Genes: WP_020498277.1

12. Tryptophan synthase (indoleglycerol phosphate), EC 4.2.1.20
   C'-(3-Indolyl)-glycerol 3-phosphate + L-Serine -> Glyceraldehyde 3-phosphate + H2O + L-Tryptophan  (cytosol)
   Genes: WP_020498275.1 and WP_020498276.1

13. Tryptophanase (L-tryptophan), EC 4.1.99.1
   H2O + L-Tryptophan <-> Indole + Ammonium + Pyruvate  (cytosol)
   Genes: WP_020497666.1

14. Tryptophan synthase (indole), EC 4.2.1.20
   Indole + L-Serine -> H2O + L-Tryptophan  (cytosol)
   Genes: WP_020498275.1 and WP_020498276.1

15. Tryptophan synthase (indoleglycerol phosphate), EC 4.2.1.20
   C'-(3-Indolyl)-glycerol 3-phosphate -> Glyceraldehyde 3-phosphate + Indole  (cytosol)
   Genes: WP_020498275.1 and WP_020498276.1

16. Phenylalanine transaminase, EC 2.6.1.9
   2-Oxoglutarate + L-Phenylalanine <-> L-Glutamate + Phenylpyruvate  (cytosol)
   Genes: WP_020495898.1 or WP_020495950.1 or WP_020496747.1 or WP_020498458.1 or WP_026196770.1 or WP_026197596.1

17. Tyrosine transaminase, EC 2.6.1.1, 2.6.1.5, 2.6.1.57
   2-Oxoglutarate + L-Tyrosine <-> 3-(4-Hydroxyphenyl)pyruvate + L-Glutamate  (cytosol)
   Genes: WP_020495898.1 or WP_020495950.1 or WP_020498458.1 or WP_026196770.1 or WP_026197596.1

18. Indolepyruvate ferredoxin oxidoreductase (hydroxyphenylpyvurate)
   3-(4-Hydroxyphenyl)pyruvate + Coenzyme A + Ferredoxin (oxidized form 4:2) <-> CO2 + H+ + 4 Hydroxyphenylacetyl CoA C29H42N7O18P3S + Ferredoxin (reduced form 4:2)  (cytosol)

19. Indolepyruvate ferredoxin oxidoreductase (phenylpyvurate)
   Coenzyme A + Phenylpyruvate + Ferredoxin (oxidized form 4:2) <-> CO2 + H+ + Phenylacetyl-CoA + Ferredoxin (reduced form 4:2)  (cytosol)

20. Indolepyruvate ferredoxin oxidoreductase
   Coenzyme A + Indolepyruvate + Ferredoxin (oxidized form 4:2) <-> CO2 + H+ + Ferredoxin (reduced form 4:2) + S-2-(indol-3-yl)acetyl-CoA  (cytosol)

21. Chorismate mutase, EC 5.4.99.5
   Chorismate -> Prephenate  (cytosol)
   Genes: WP_020501545.1 or WP_086010813.1

22. Prephenate dehydrogenase, EC 1.3.1.12
   Nicotinamide adenine dinucleotide + Prephenate -> 3-(4-Hydroxyphenyl)pyruvate + CO2 + Nicotinamide adenine dinucleotide - reduced  (cytosol)
   Genes: WP_020496774.1 or WP_020501545.1

23. Prephenate dehydratase, EC 4.2.1.91
   H+ + Prephenate -> CO2 + H2O + Phenylpyruvate  (cytosol)
   Genes: WP_020501307.1

Genes: WP_020495248.1, WP_020498203.1, WP_020498279.1, WP_020501545.1, WP_086010813.1, WP_020501927.1, WP_020495153.1, WP_020501929.1, WP_020501930.1, WP_083934281.1, WP_020498277.1, WP_020495898.1, WP_020495950.1, WP_020496747.1, WP_020498458.1, WP_026196770.1, WP_026197596.1, WP_020496774.1, WP_020501307.1, WP_020498284.1, WP_020496373.1, WP_083934224.1, WP_020501928.1, WP_020497666.1, WP_020498275.1, WP_020498276.1

Subsystem: Tyrosine, Tryptophan, and Phenylalanine Metabolism